L-methionine biosynthesis via de novo pathway in Sphingorhabdus lacus

Class: Amino-acid biosynthesis. Proteins placed by automatic annotation (unreviewed entries).

Sub-pathway: L-homocysteine from O-succinyl-L-homoserine
Step 1 of 1. Genes: metZ (EUU25_07125, A0A6I6LDK4)
  O-succinyl-L-homoserine + hydrogen sulfide = L-homocysteine + succinate [RHEA:27826]

Sub-pathway: L-homoserine from L-aspartate
Step 1 of 3: aspartate kinase (EC 2.7.2.4). Genes: EUU25_01085 (A0A6I6L4R1)
  L-aspartate + ATP = 4-phospho-L-aspartate + ADP [RHEA:23776]
Step 2 of 3: aspartate-semialdehyde dehydrogenase (EC 1.2.1.11). Genes: asd (EUU25_05215, A0A6I6L7X0)
  L-aspartate 4-semialdehyde + phosphate + NADP(+) = 4-phospho-L-aspartate + NADPH + H(+) [RHEA:24284]

Sub-pathway: O-acetyl-L-homoserine from L-homoserine
Step 1 of 1: homoserine O-acetyltransferase (EC 2.3.1.31). Genes: metXA (EUU25_14260, A0A6I6LA22)
  L-homoserine + acetyl-CoA = O-acetyl-L-homoserine + CoA [RHEA:13701]

Not placed at a step:
Other members. Genes: EUU25_11960 (A0A6I6LAZ2)
